Clusters of the STRING functional association network
Organism: Oryza glaberrima

Mixed, incl. SANT domain, and Leucine-rich repeat, cysteine-containing subtype: I1NKD3_ORYGL, I1NPF4_ORYGL, I1NPF5_ORYGL, I1NUL7_ORYGL, I1P265_ORYGL, I1P294_ORYGL, I1P345_ORYGL, I1PDM3_ORYGL, I1PKE9_ORYGL, I1PMS7_ORYGL, I1PS48_ORYGL, I1PT59_ORYGL, I1PW29_ORYGL, I1PW67_ORYGL, I1PZY1_ORYGL, I1PZY4_ORYGL, I1PZY5_ORYGL, I1Q4H7_ORYGL, I1QFN7_ORYGL, I1QFU7_ORYGL, I1QGB9_ORYGL, I1QGC0_ORYGL, I1QGC1_ORYGL, I1QGD2_ORYGL, I1QV56_ORYGL, I1QVZ1_ORYGL, I1QX35_ORYGL, I1R731_ORYGL
Mixed, incl. SANT domain, and Leucine-rich repeat, cysteine-containing subtype: I1NKD3_ORYGL, I1NPF4_ORYGL, I1NPF5_ORYGL, I1P265_ORYGL, I1P345_ORYGL, I1PDM3_ORYGL, I1PKE9_ORYGL, I1PMS7_ORYGL, I1PS48_ORYGL, I1PT59_ORYGL, I1PW67_ORYGL, I1PZY1_ORYGL, I1PZY4_ORYGL, I1PZY5_ORYGL, I1QFU7_ORYGL, I1QGB9_ORYGL, I1QGC0_ORYGL, I1QGC1_ORYGL, I1QGD2_ORYGL, I1QV56_ORYGL, I1QVZ1_ORYGL, I1QX35_ORYGL, I1R731_ORYGL
SANT domain, and Leucine-rich repeat, cysteine-containing subtype: I1NKD3_ORYGL, I1NPF5_ORYGL, I1P265_ORYGL, I1P345_ORYGL, I1PKE9_ORYGL, I1PMS7_ORYGL, I1PS48_ORYGL, I1PT59_ORYGL, I1PW67_ORYGL, I1PZY1_ORYGL, I1PZY5_ORYGL, I1QFU7_ORYGL, I1QGC0_ORYGL, I1QGC1_ORYGL, I1QGD2_ORYGL, I1QVZ1_ORYGL, I1QX35_ORYGL, I1R731_ORYGL
Mixed, incl. SANT domain, and Leucine-rich repeat, cysteine-containing subtype: I1NKD3_ORYGL, I1NPF5_ORYGL, I1P265_ORYGL, I1P345_ORYGL, I1PS48_ORYGL, I1PW67_ORYGL, I1PZY1_ORYGL, I1QGC0_ORYGL, I1QGC1_ORYGL, I1QGD2_ORYGL, I1QVZ1_ORYGL, I1R731_ORYGL
SANT domain, and Leucine Rich repeat: I1NKD3_ORYGL, I1P265_ORYGL, I1PS48_ORYGL, I1PZY1_ORYGL, I1QGD2_ORYGL, I1QVZ1_ORYGL
Mixed, incl. Transcription factor DIVARICATA-like, and F-box-like: I1NPF5_ORYGL, I1P345_ORYGL, I1PW67_ORYGL, I1QGC0_ORYGL, I1QGC1_ORYGL, I1R731_ORYGL
Mixed, incl. J-protein Zuotin/DnaJC2, and Morc, S5 domain 2-like: I1NSS3_ORYGL, I1P6D6_ORYGL, I1PK23_ORYGL, I1PTP9_ORYGL, I1Q3E5_ORYGL, I1QLT4_ORYGL
Mixed, incl. Negative regulation of seed germination, and Uncharacterized protein At4g06598-like: I1P117_ORYGL, I1P9B2_ORYGL, I1QMS0_ORYGL, I1QSS3_ORYGL, I1QVU9_ORYGL
Mostly uncharacterized, incl. FAR1 DNA-binding domain, and Translation repressor activity: I1NPP5_ORYGL, I1NQU2_ORYGL, I1NSR6_ORYGL, I1NTK5_ORYGL, I1NTM1_ORYGL, I1NZ72_ORYGL, I1P0W0_ORYGL, I1P227_ORYGL, I1P229_ORYGL, I1P395_ORYGL, I1P4H7_ORYGL, I1P683_ORYGL, I1P8D9_ORYGL, I1P8V9_ORYGL, I1P9L3_ORYGL, I1PBM7_ORYGL, I1PBY1_ORYGL, I1PC77_ORYGL, I1PCE9_ORYGL, I1PGP6_ORYGL, I1PH51_ORYGL, I1PM86_ORYGL, I1PQ54_ORYGL, I1PUN6_ORYGL, I1PVM7_ORYGL, I1PWN3_ORYGL, I1Q2U9_ORYGL, I1Q565_ORYGL, I1Q8J0_ORYGL, I1Q8M0_ORYGL, I1Q9U2_ORYGL, I1QA53_ORYGL, I1QAJ1_ORYGL, I1QAU3_ORYGL, I1QAU5_ORYGL, I1QG62_ORYGL, I1QGK8_ORYGL, I1QGU6_ORYGL, I1QHH8_ORYGL, I1QHN7_ORYGL, I1QHZ6_ORYGL, I1QIW1_ORYGL, I1QJ61_ORYGL, I1QJC3_ORYGL, I1QK08_ORYGL, I1QMM2_ORYGL, I1QT94_ORYGL, I1QUC9_ORYGL, I1QW34_ORYGL, I1QZU7_ORYGL, I1R0X1_ORYGL, I1R332_ORYGL, I1R3F2_ORYGL, I1R929_ORYGL
Mostly uncharacterized, incl. FAR1 DNA-binding domain, and Translation repressor activity: I1NPP5_ORYGL, I1NQU2_ORYGL, I1NSR6_ORYGL, I1NTK5_ORYGL, I1P0W0_ORYGL, I1P229_ORYGL, I1P395_ORYGL, I1P4H7_ORYGL, I1P683_ORYGL, I1P8D9_ORYGL, I1P8V9_ORYGL, I1P9L3_ORYGL, I1PBM7_ORYGL, I1PBY1_ORYGL, I1PC77_ORYGL, I1PCE9_ORYGL, I1PGP6_ORYGL, I1PH51_ORYGL, I1PM86_ORYGL, I1PQ54_ORYGL, I1PUN6_ORYGL, I1PVM7_ORYGL, I1PWN3_ORYGL, I1Q2U9_ORYGL, I1Q565_ORYGL, I1Q8M0_ORYGL, I1Q9U2_ORYGL, I1QA53_ORYGL, I1QAU3_ORYGL, I1QAU5_ORYGL, I1QG62_ORYGL, I1QGK8_ORYGL, I1QGU6_ORYGL, I1QHH8_ORYGL, I1QHN7_ORYGL, I1QHZ6_ORYGL, I1QIW1_ORYGL, I1QJ61_ORYGL, I1QJC3_ORYGL, I1QMM2_ORYGL, I1QT94_ORYGL, I1QUC9_ORYGL, I1QW34_ORYGL, I1QZU7_ORYGL, I1R0X1_ORYGL, I1R332_ORYGL, I1R3F2_ORYGL, I1R929_ORYGL
Mostly uncharacterized, incl. FAR1 DNA-binding domain, and Myb/SANT-like domain: I1NPP5_ORYGL, I1NQU2_ORYGL, I1NSR6_ORYGL, I1P229_ORYGL, I1P395_ORYGL, I1P4H7_ORYGL, I1P683_ORYGL, I1P8D9_ORYGL, I1P9L3_ORYGL, I1PBM7_ORYGL, I1PBY1_ORYGL, I1PC77_ORYGL, I1PCE9_ORYGL, I1PGP6_ORYGL, I1PM86_ORYGL, I1PQ54_ORYGL, I1PUN6_ORYGL, I1PVM7_ORYGL, I1PWN3_ORYGL, I1Q565_ORYGL, I1QA53_ORYGL, I1QAU3_ORYGL, I1QAU5_ORYGL, I1QG62_ORYGL, I1QGK8_ORYGL, I1QGU6_ORYGL, I1QHH8_ORYGL, I1QHN7_ORYGL, I1QHZ6_ORYGL, I1QIW1_ORYGL, I1QJC3_ORYGL, I1QMM2_ORYGL, I1QT94_ORYGL, I1QUC9_ORYGL, I1QW34_ORYGL, I1QZU7_ORYGL, I1R0X1_ORYGL, I1R332_ORYGL
Mixed, incl. FAR1 DNA-binding domain, and Myb/SANT-like domain: I1NSR6_ORYGL, I1P229_ORYGL, I1P395_ORYGL, I1P4H7_ORYGL, I1P683_ORYGL, I1P8D9_ORYGL, I1P9L3_ORYGL, I1PBY1_ORYGL, I1PC77_ORYGL, I1PGP6_ORYGL, I1PM86_ORYGL, I1PQ54_ORYGL, I1PUN6_ORYGL, I1PVM7_ORYGL, I1PWN3_ORYGL, I1Q565_ORYGL, I1QA53_ORYGL, I1QAU3_ORYGL, I1QAU5_ORYGL, I1QG62_ORYGL, I1QGK8_ORYGL, I1QGU6_ORYGL, I1QHH8_ORYGL, I1QHN7_ORYGL, I1QT94_ORYGL, I1QW34_ORYGL
Mixed, incl. FAR1 DNA-binding domain, and Cellular sodium ion homeostasis: I1NSR6_ORYGL, I1P229_ORYGL, I1P395_ORYGL, I1P4H7_ORYGL, I1P683_ORYGL, I1P8D9_ORYGL, I1P9L3_ORYGL, I1PBY1_ORYGL, I1PM86_ORYGL, I1PVM7_ORYGL, I1PWN3_ORYGL, I1Q565_ORYGL, I1QA53_ORYGL, I1QAU5_ORYGL, I1QG62_ORYGL, I1QGK8_ORYGL, I1QGU6_ORYGL, I1QT94_ORYGL, I1QW34_ORYGL
Mostly uncharacterized, incl. Cellular sodium ion homeostasis, and ATG8-interacting protein 1/2: I1P395_ORYGL, I1P4H7_ORYGL, I1P8D9_ORYGL, I1PBY1_ORYGL, I1PVM7_ORYGL, I1PWN3_ORYGL, I1Q565_ORYGL, I1QA53_ORYGL, I1QAU5_ORYGL, I1QG62_ORYGL, I1QW34_ORYGL
Mixed, incl. Cellular sodium ion homeostasis, and ATG8-interacting protein 1/2: I1P4H7_ORYGL, I1P8D9_ORYGL, I1Q565_ORYGL, I1QA53_ORYGL, I1QG62_ORYGL, I1QW34_ORYGL
Mixed, incl. Transcription factor SAC51-like, and Cortical microtubule: I1P395_ORYGL, I1PBY1_ORYGL, I1PVM7_ORYGL, I1PWN3_ORYGL, I1QAU5_ORYGL
Mixed, incl. Modulation by virus of host process, and Vernalization insensitive 3-like: I1NSR6_ORYGL, I1P229_ORYGL, I1P9L3_ORYGL, I1QGK8_ORYGL, I1QGU6_ORYGL
Mixed, incl. Myb/SANT-like domain, and DDE transposase sub-family: I1PC77_ORYGL, I1PGP6_ORYGL, I1PQ54_ORYGL, I1PUN6_ORYGL, I1QAU3_ORYGL, I1QHH8_ORYGL, I1QHN7_ORYGL
IQ domain-containing protein IQM, and Armadillo/beta-catenin-like repeats: I1NP68_ORYGL, I1Q127_ORYGL, I1Q128_ORYGL, I1Q8R9_ORYGL, I1QN01_ORYGL
Mixed, incl. Zinc finger protein GIS/GIS2/ZFP8, and Tudor-like domain present in plant sequences.: I1QIW1_ORYGL, I1QJC3_ORYGL, I1QMM2_ORYGL, I1QZU7_ORYGL, I1R0X1_ORYGL
Mixed, incl. FCS-Like Zinc finger 17/18, and Hemerythrin-like: I1NTK5_ORYGL, I1P0W0_ORYGL, I1P8V9_ORYGL, I1PH51_ORYGL, I1Q2U9_ORYGL, I1Q8M0_ORYGL, I1Q9U2_ORYGL, I1QJ61_ORYGL, I1R3F2_ORYGL, I1R929_ORYGL
Mixed, incl. Protein of unknown function DUF863, plant, and Translation repressor activity: I1P0W0_ORYGL, I1PH51_ORYGL, I1Q2U9_ORYGL, I1Q9U2_ORYGL, I1R929_ORYGL
Mixed, incl. Auxin response factor, and Transport of nucleotide sugars: I1NZ79_ORYGL, I1PAA6_ORYGL, I1Q6U5_ORYGL, I1QKY9_ORYGL, I1QSY5_ORYGL, I1QWS7_ORYGL, I1R0K1_ORYGL
Mixed, incl. Fructose 2,6-bisphosphate metabolic process, and Reverse transcriptase zinc-binding domain: I1NJP0_ORYGL, I1NJZ2_ORYGL, I1NL83_ORYGL, I1P0K7_ORYGL, I1P144_ORYGL, I1PCB2_ORYGL, I1PLT5_ORYGL, I1Q1M2_ORYGL, I1Q9J0_ORYGL, I1Q9P8_ORYGL, I1QAD3_ORYGL, I1QQN4_ORYGL, I1QT49_ORYGL, I1QVW8_ORYGL, I1R1S4_ORYGL, I1R647_ORYGL
Mixed, incl. Fructose 2,6-bisphosphate metabolic process, and Reverse transcriptase zinc-binding domain: I1P0K7_ORYGL, I1P144_ORYGL, I1PLT5_ORYGL, I1Q1M2_ORYGL, I1Q9P8_ORYGL, I1QAD3_ORYGL, I1QT49_ORYGL, I1QVW8_ORYGL, I1R1S4_ORYGL, I1R647_ORYGL
Mixed, incl. Fructose 2,6-bisphosphate metabolic process, and Reverse transcriptase zinc-binding domain: I1P0K7_ORYGL, I1PLT5_ORYGL, I1Q1M2_ORYGL, I1R1S4_ORYGL, I1R647_ORYGL
Mixed, incl. Zinc finger protein GIS3/ZFP5/ZFP6, and Domain of unknown function (DUF702): I1NJP0_ORYGL, I1NJZ2_ORYGL, I1NL83_ORYGL, I1PCB2_ORYGL, I1QQN4_ORYGL
MULE transposase domain, and Zinc finger, BED-type: I1NJN3_ORYGL, I1NJS6_ORYGL, I1NLE1_ORYGL, I1NNM2_ORYGL, I1NNN1_ORYGL, I1NQZ5_ORYGL, I1NUI1_ORYGL, I1NVY2_ORYGL, I1NY46_ORYGL, I1NYD2_ORYGL, I1NZ34_ORYGL, I1P0M5_ORYGL, I1P0M6_ORYGL, I1P171_ORYGL, I1P881_ORYGL, I1P954_ORYGL, I1PCZ6_ORYGL, I1PF58_ORYGL, I1PG14_ORYGL, I1PGV8_ORYGL, I1PH98_ORYGL, I1PIB5_ORYGL, I1PID9_ORYGL, I1PIV4_ORYGL, I1PLK8_ORYGL, I1PLS8_ORYGL, I1PTM6_ORYGL, I1PYC0_ORYGL, I1PYC2_ORYGL, I1Q3E8_ORYGL, I1Q3U5_ORYGL, I1Q514_ORYGL, I1Q6T4_ORYGL, I1Q7Y3_ORYGL, I1Q801_ORYGL, I1QA17_ORYGL, I1QBB2_ORYGL, I1QBM9_ORYGL, I1QCE9_ORYGL, I1QFL6_ORYGL, I1QFZ3_ORYGL, I1QG69_ORYGL, I1QHV2_ORYGL, I1QI38_ORYGL, I1QM88_ORYGL, I1QQ57_ORYGL, I1QS38_ORYGL, I1QSB8_ORYGL, I1QYX4_ORYGL, I1R376_ORYGL, I1R4A3_ORYGL, I1R501_ORYGL, I1R665_ORYGL, I1R7M0_ORYGL
MULE transposase domain, and Zinc finger, BED-type: I1NJN3_ORYGL, I1NJS6_ORYGL, I1NLE1_ORYGL, I1NNM2_ORYGL, I1NNN1_ORYGL, I1NQZ5_ORYGL, I1NUI1_ORYGL, I1NVY2_ORYGL, I1NY46_ORYGL, I1NYD2_ORYGL, I1NZ34_ORYGL, I1P171_ORYGL, I1P881_ORYGL, I1PCZ6_ORYGL, I1PF58_ORYGL, I1PG14_ORYGL, I1PGV8_ORYGL, I1PH98_ORYGL, I1PID9_ORYGL, I1PIV4_ORYGL, I1PLK8_ORYGL, I1PLS8_ORYGL, I1PTM6_ORYGL, I1PYC0_ORYGL, I1PYC2_ORYGL, I1Q3E8_ORYGL, I1Q3U5_ORYGL, I1Q514_ORYGL, I1Q6T4_ORYGL, I1Q801_ORYGL, I1QA17_ORYGL, I1QBM9_ORYGL, I1QFL6_ORYGL, I1QFZ3_ORYGL, I1QG69_ORYGL, I1QHV2_ORYGL, I1QM88_ORYGL, I1QQ57_ORYGL, I1QS38_ORYGL, I1QSB8_ORYGL, I1R376_ORYGL, I1R4A3_ORYGL, I1R501_ORYGL
Zinc finger, PMZ-type, and Zinc finger, BED-type: I1NJN3_ORYGL, I1NJS6_ORYGL, I1NLE1_ORYGL, I1NNM2_ORYGL, I1NQZ5_ORYGL, I1NUI1_ORYGL, I1NVY2_ORYGL, I1NY46_ORYGL, I1NYD2_ORYGL, I1NZ34_ORYGL, I1P171_ORYGL, I1P881_ORYGL, I1PCZ6_ORYGL, I1PF58_ORYGL, I1PG14_ORYGL, I1PGV8_ORYGL, I1PID9_ORYGL, I1PIV4_ORYGL, I1PLK8_ORYGL, I1PTM6_ORYGL, I1PYC0_ORYGL, I1PYC2_ORYGL, I1Q3U5_ORYGL, I1Q514_ORYGL, I1Q6T4_ORYGL, I1QBM9_ORYGL, I1QFL6_ORYGL, I1QFZ3_ORYGL, I1QG69_ORYGL, I1QM88_ORYGL, I1QQ57_ORYGL, I1QS38_ORYGL, I1R376_ORYGL, I1R4A3_ORYGL, I1R501_ORYGL
Zinc finger, BED-type, and Zinc finger, PMZ-type: I1NJN3_ORYGL, I1NJS6_ORYGL, I1NLE1_ORYGL, I1NQZ5_ORYGL, I1NUI1_ORYGL, I1NVY2_ORYGL, I1NY46_ORYGL, I1NZ34_ORYGL, I1PCZ6_ORYGL, I1PF58_ORYGL, I1PG14_ORYGL, I1PGV8_ORYGL, I1PID9_ORYGL, I1PTM6_ORYGL, I1PYC0_ORYGL, I1PYC2_ORYGL, I1Q3U5_ORYGL, I1Q6T4_ORYGL, I1QBM9_ORYGL, I1QFL6_ORYGL, I1QFZ3_ORYGL, I1QG69_ORYGL, I1QM88_ORYGL, I1QS38_ORYGL, I1R4A3_ORYGL, I1R501_ORYGL
HAT, C-terminal dimerisation domain, and Zinc finger, PMZ-type: I1NJS6_ORYGL, I1NLE1_ORYGL, I1NQZ5_ORYGL, I1NUI1_ORYGL, I1PCZ6_ORYGL, I1PF58_ORYGL, I1PG14_ORYGL, I1PGV8_ORYGL, I1PTM6_ORYGL, I1Q3U5_ORYGL, I1QBM9_ORYGL, I1QG69_ORYGL, I1QM88_ORYGL, I1QS38_ORYGL, I1R4A3_ORYGL, I1R501_ORYGL
Mixed, incl. Domain of unknown function DUF1221, and Receptor-like protein kinase ANXUR1-like: I1P1V5_ORYGL, I1P9I5_ORYGL, I1PPZ7_ORYGL, I1PYD7_ORYGL, I1QEJ1_ORYGL
Mixed, incl. Transposase, mutator type, and BED zinc finger: I1NJS6_ORYGL, I1NUI1_ORYGL, I1PCZ6_ORYGL, I1QG69_ORYGL, I1QM88_ORYGL
BED zinc finger, and MULE transposase domain: I1PGV8_ORYGL, I1PTM6_ORYGL, I1Q3U5_ORYGL, I1R4A3_ORYGL, I1R501_ORYGL
Mixed, incl. BED zinc finger, and Transposase, mutator type: I1NJN3_ORYGL, I1NVY2_ORYGL, I1NZ34_ORYGL, I1PID9_ORYGL, I1PYC2_ORYGL, I1QFL6_ORYGL
Domain of unknown function DUF659, and MULE transposase domain: I1NNM2_ORYGL, I1NYD2_ORYGL, I1PIV4_ORYGL, I1PLK8_ORYGL, I1Q514_ORYGL, I1QQ57_ORYGL, I1R376_ORYGL
Domain of unknown function DUF659, and Transposase, mutator type: I1PLS8_ORYGL, I1Q801_ORYGL, I1QA17_ORYGL, I1QHV2_ORYGL, I1QSB8_ORYGL
FHY3/FAR1 family, and DDE transposase sub-family: I1P0M5_ORYGL, I1P0M6_ORYGL, I1P954_ORYGL, I1Q7Y3_ORYGL, I1QCE9_ORYGL, I1QI38_ORYGL, I1R665_ORYGL
Mixed, incl. DDE transposase sub-family, and Transposase-like protein DAYSLEEPER: I1Q518_ORYGL, I1Q6G1_ORYGL, I1Q7R9_ORYGL, I1QMH8_ORYGL, I1R5D3_ORYGL
